Organism: Homoserinimonas aerilata. Proteins placed by automatic annotation (unreviewed entries).

Member: 3-hydroxyacyl-CoA dehydrogenase (EC 1.1.1.35). Genes: FB562_1005 (A0A542YIL8), FB562_1398 (A0A542YJP3)
  a (3S)-3-hydroxyacyl-CoA + NAD(+) = a 3-oxoacyl-CoA + NADH + H(+) [RHEA:22432]

Pathway: fatty acid beta-oxidation (lipid metabolism) in Homoserinimonas aerilata.
